TCA cycle in Peptacetobacter hiranonis DSM 13275

Genome GCF_008151785.1 (Clostridia); 5 of 16 orthologous groups present.

- AcnA, Aconitase A (COG1048; EC 4.2.1.3): KGNDJEFE_RS09990 (WP_006440739.1, 641 aa)
  citrate = D-threo-isocitrate
- LeuB, Isocitrate dehydrogenase (COG0473; EC 1.1.1.42): KGNDJEFE_RS09985 (WP_006440740.1, 330 aa)
  D-threo-isocitrate + NADP(+) = 2-oxoglutarate + CO2 + NADPH
- SdhA, Succinate dehydrogenase, flavoprotein subunit (COG1053; EC 1.3.5.1): KGNDJEFE_RS03100 (WP_006439754.1, 573 aa), KGNDJEFE_RS09795 (WP_006440778.1, 565 aa)
  a quinone + succinate = fumarate + a quinol
- TtdA, Fumarate hydratase class I, N-terminal domain (COG1951; EC 4.2.1.2): KGNDJEFE_RS08805 (WP_006439067.1, 279 aa)
  (S)-malate = fumarate + H2O
- FumA, Fumarate hydratase class I, C-terminal domain (COG1838; EC 4.2.1.2): KGNDJEFE_RS08800 (WP_006439068.1, 572 aa)
  (S)-malate = fumarate + H2O
Not found in this genome: GltA (COG0372), AcnB (COG1049), Icd (COG0538), IcdM (COG2838), SucA (COG0567), SucD (COG0074), SucC (COG0045), SdhB/FrdB (COG0479), FumC (COG0114), Mdh (COG0039), AllD (COG2055)
